Protein lipoylation via endogenous pathway in Pseudoduganella armeniaca

Class: Protein modification. Proteins placed by automatic annotation (unreviewed entries).

Sub-pathway: protein N(6)-(lipoyl)lysine from octanoyl-[acyl-carrier-protein]
Step 1 of 2: lipoyl(octanoyl) transferase (EC 2.3.1.181). Genes: lipB (C9I28_01380, A0A2R4CHA1)
  octanoyl-[ACP] + L-lysyl-[protein] = N(6)-octanoyl-L-lysyl-[protein] + holo-[ACP] + H(+) [RHEA:17665]
Step 2 of 2: lipoyl synthase (EC 2.8.1.8). Genes: lipA (C9I28_01375, A0A2R4C4F6)
  [[Fe-S] cluster scaffold protein carrying a second [4Fe-4S](2+) cluster] + N(6)-octanoyl-L-lysyl-[protein] + 2 oxidized [2Fe-2S]-[ferredoxin] + 2 S-adenosyl-L-methionine + 4 H(+) = [[Fe-S] cluster scaffold protein] + N(6)-[(R)-dihydrolipoyl]-L-lysyl-[protein] + 4 Fe(3+) + 2 hydrogen sulfide + 2 5'-deoxyadenosine + 2 L-methionine + 2 reduced [2Fe-2S]-[ferredoxin] [RHEA:16585]
